Malonyl-CoA biosynthesis in Parvibaculum lavamentivorans DS-1

Class: Lipid metabolism. Proteins placed by automatic annotation (unreviewed entries).

Sub-pathway: malonyl-CoA from acetyl-CoA
Step 1 of 1: biotin carboxylase (EC 6.3.4.14). Genes: Plav_3292 (A7HYB4)
  N(6)-biotinyl-L-lysyl-[protein] + hydrogencarbonate + ATP = N(6)-carboxybiotinyl-L-lysyl-[protein] + ADP + phosphate + H(+) [RHEA:13501]
Step 1 of 1: acetyl-CoA carboxytransferase (EC 2.1.3.15). Genes: accD (Plav_0141, A7HPD1)
  N(6)-carboxybiotinyl-L-lysyl-[protein] + acetyl-CoA = N(6)-biotinyl-L-lysyl-[protein] + malonyl-CoA [RHEA:54728]

Not placed at a step:
Other members. Genes: Plav_2692 (A7HWL7)
